# Cell wall organisation > cellulose > cellulose synthase complex (CSC) > CSC components > cellulose synthase (CesA)

Organism: Medicago truncatula
Source: MapMan bin assignment (PLAZA 5.0)

Genes assigned to this bin (14):
- Medtr1g069605
- Medtr1g098550
- Medtr2g016630
- Medtr2g035780
- Medtr3g007770
- Medtr3g030040
- Medtr3g107520
- Medtr4g130510
- Medtr7g106680
- Medtr7g116230
- Medtr8g037260
- Medtr8g063270
- Medtr8g086600
- Medtr8g092590

Identifier: 21.1.1.1.1
Parent bin: Cell wall organisation > cellulose > cellulose synthase complex (CSC) > CSC components
